Clusters of the STRING functional association network
Organism: Oryzias latipes
Each line gives the genes, then the name.

wbp4, LOC101168770, Ik, SMU1, ppih, ENSORLP00000043615 -> Protein Red-like, and WD40 repeat-containing protein SMU1
snrnp25, snrnp35, rnpc3, zmat5, zcrb1, snrnp48 -> U12-type spliceosomal complex
ppil3, ctnnbl1, NKAPL, fam50a, cwc27, ppwd1, dhx34, rnf113a, nsrp1, prpf19, rbm22, slu7, bud13, xab2, dhx38, ccdc12, plrg1, cwc15, dhx35, cwf19l2, cwc22, c9h9orf78, dhx8, LOC101173124, Rbmx2, isy1, bud31, cdc40, dhx40, LOC101162409, yju2, gpkow, WDR25, SNIP1, cactin, dhx16, fam32a, ppie, H2MT00_ORYLA, cwc25, cdc5l, sde2, ppil2, syf2, parpbp, ENSORLP00000030843, snw1, prpf18, gpatch1, pprc1, bcas2, ppil1, ENSORLP00000039998, srrm3, crnkl1, LOC101162294, aqr, WDR70 -> Catalytic step 2 spliceosome, and Spliceosomal complex
ppil3, ctnnbl1, cwc27, ppwd1, dhx34, rnf113a, nsrp1, prpf19, rbm22, slu7, bud13, xab2, dhx38, ccdc12, plrg1, cwc15, dhx35, cwf19l2, LOC101173124, Rbmx2, isy1, bud31, cdc40, dhx40, LOC101162409, yju2, gpkow, WDR25, SNIP1, dhx16, ppie, H2MT00_ORYLA, cwc25, cdc5l, ppil2, syf2, parpbp, ENSORLP00000030843, snw1, prpf18, gpatch1, pprc1, bcas2, ppil1, ENSORLP00000039998, srrm3, crnkl1, LOC101162294, aqr, WDR70 -> Mixed, incl. Catalytic step 2 spliceosome, and Spliceosomal conformational changes to generate catalytic conformation
ppil3, ctnnbl1, cwc27, ppwd1, dhx34, rnf113a, prpf19, rbm22, slu7, bud13, xab2, dhx38, ccdc12, plrg1, cwc15, dhx35, cwf19l2, LOC101173124, Rbmx2, isy1, bud31, cdc40, LOC101162409, yju2, gpkow, WDR25, SNIP1, dhx16, ppie, H2MT00_ORYLA, cwc25, cdc5l, ppil2, syf2, snw1, prpf18, gpatch1, pprc1, bcas2, ppil1, srrm3, crnkl1, LOC101162294, aqr, WDR70 -> Catalytic step 2 spliceosome, and Spliceosomal conformational changes to generate catalytic conformation
ctnnbl1, cwc27, dhx34, rnf113a, prpf19, rbm22, slu7, bud13, xab2, dhx38, plrg1, cwc15, dhx35, cwf19l2, Rbmx2, isy1, bud31, cdc40, LOC101162409, yju2, gpkow, WDR25, SNIP1, dhx16, ppie, cwc25, cdc5l, ppil2, syf2, snw1, prpf18, pprc1, bcas2, srrm3, crnkl1, aqr, WDR70 -> Mixed, incl. U2-type catalytic step 2 spliceosome, and Spliceosomal conformational changes to generate catalytic conformation
ctnnbl1, dhx34, prpf19, rbm22, slu7, xab2, dhx38, plrg1, cwc15, dhx35, cwf19l2, isy1, bud31, cdc40, yju2, WDR25, ppie, cwc25, cdc5l, syf2, snw1, prpf18, bcas2, srrm3, crnkl1, aqr -> Prp19 complex, and U2-type catalytic step 2 spliceosome
ctnnbl1, prpf19, rbm22, xab2, plrg1, cwc15, isy1, bud31, ppie, cdc5l, syf2, snw1, bcas2, crnkl1, aqr -> Prp19 complex, and U2-type catalytic step 2 spliceosome
prpf19, rbm22, isy1, bud31, syf2, snw1, crnkl1 -> Prp19 complex, and Regulation of vitamin D receptor signaling pathway
ctnnbl1, plrg1, cwc15, cdc5l, bcas2 -> Prp19 complex
slu7, dhx38, cdc40, yju2, cwc25, prpf18 -> Mixed, incl. Second spliceosomal transesterification activity, and Saf4/Yju2 protein
cwc27, rnf113a, bud13, Rbmx2, SNIP1 -> Mixed, incl. Peptidyl-glycine modification, and Cyclophilin-type peptidyl-prolyl cis-trans isomerase, cyclophilin A-like
ppil3, ppwd1, H2MT00_ORYLA, ppil1, LOC101162294 -> Cyclophilin-type peptidyl-prolyl cis-trans isomerase, cyclophilin A-like, and PWI domain superfamily
NKAPL, cwc22, cactin, fam32a, sde2 -> Mixed, incl. SDE2-like, C-terminal domain, and NF-kappa-B-activating protein
dhx9, tfip11, ddx21, dhx33, LOC101158507, DHX15, gpatch2, dhx36, GPATCH2L, LOC101166992, dhx29 -> Mixed, incl. U2-type post-mRNA release spliceosomal complex, and G-quadruplex DNA unwinding
tfip11, dhx33, DHX15, gpatch2, LOC101166992 -> U2-type post-mRNA release spliceosomal complex, and Positive regulation of NLRP3 inflammasome complex assembly
dhx9, ddx21, LOC101158507, dhx36, dhx29 -> G-quadruplex DNA unwinding, and R-loop disassembly
LOC101169440, LOC101158365, LOC101165877, LOC101163228, wac, ccar1, luc7l, LOC101155103, H2M255_ORYLA, LOC101167788, luc7l3, LOC101165683, prpf4b, LOC101164345, prpf39, SUGP1, prpf40a, LOC101169236, LOC101171584, son, LOC101158854, ppp1r10, LOC101163139, pnisr, ENSORLP00000045060 -> Mixed, incl. Prespliceosome, and OCRE domain
ccar1, LOC101155103, H2M255_ORYLA, LOC101167788, LOC101165683, prpf4b, SUGP1, prpf40a, LOC101171584, son, LOC101163139 -> Mixed, incl. Splicing factor, RBM39-like, and PWI domain superfamily
LOC101155103, H2M255_ORYLA, LOC101165683, prpf4b, prpf40a -> PWI domain superfamily, and Splicing factor, RBM39-like
LOC101158365, LOC101163228, wac, luc7l, luc7l3, LOC101164345, prpf39, LOC101169236, ppp1r10, pnisr, ENSORLP00000045060 -> Mixed, incl. Luc7-related, and WW domain-containing adapter protein with coiled-coil
LOC101163228, luc7l, LOC101164345, prpf39, ENSORLP00000045060 -> Luc7-related, and RBM25, RNA recognition motif
LOC101155211, HNRNPUL1, HNRNPLL, LOC101163660, rbmx, LOC101171014, hnrnpr, H2LBV2_ORYLA, LOC101167735, zrsr2, srsf6, LOC101167445, LOC101162697, hnrnpk, LOC101171767, LOC101162934, LOC101158751, ewsr1, hnrnph1, srsf10, LOC101163805, LOC101174914, LOC101171784, srsf5, H2M099_ORYLA, LOC101163114, ilf2, H2M705_ORYLA, u2af2, LOC101170313, LOC101159823, tra2a, hnrnpu, LOC101171240, ilf3, LOC101171612, hnrnpa3, H2N0H8_ORYLA, LOC100049528, HNRNPH3, tial1, LOC101164881, LOC101157868, hnrnpm, LOC101167466, PTBP2, SRSF3, ENSORLP00000032402, LOC101164733, PCBP2, ENSORLP00000032445, LOC105357348, LOC101170948, tardbp, znf318, LOC101168026, hnrnpl, LOC101169504, ENSORLP00000043841 -> RNA Polymerase II Transcription Termination, and RNA recognition motif
LOC101155211, HNRNPUL1, LOC101163660, rbmx, hnrnpr, H2LBV2_ORYLA, LOC101167735, zrsr2, srsf6, LOC101167445, LOC101162697, hnrnpk, LOC101171767, LOC101162934, LOC101158751, ewsr1, hnrnph1, srsf10, LOC101163805, LOC101174914, LOC101171784, srsf5, H2M099_ORYLA, LOC101163114, ilf2, H2M705_ORYLA, u2af2, LOC101170313, tra2a, hnrnpu, LOC101171240, ilf3, LOC101171612, hnrnpa3, H2N0H8_ORYLA, LOC100049528, HNRNPH3, tial1, LOC101164881, LOC101157868, hnrnpm, LOC101167466, SRSF3, ENSORLP00000032402, LOC101164733, ENSORLP00000032445, LOC105357348, LOC101170948, tardbp, znf318, LOC101168026, hnrnpl, LOC101169504, ENSORLP00000043841 -> RNA Polymerase II Transcription Termination, and RNA recognition motif
LOC101155211, LOC101163660, H2LBV2_ORYLA, zrsr2, srsf6, LOC101162697, LOC101171767, LOC101158751, srsf10, LOC101163805, LOC101171784, srsf5, H2M099_ORYLA, u2af2, tra2a, LOC101171240, LOC101171612, H2N0H8_ORYLA, LOC100049528, HNRNPH3, tial1, LOC101164881, LOC101157868, SRSF3, LOC101164733, ENSORLP00000032445, LOC105357348, znf318, LOC101168026, ENSORLP00000043841 -> mRNA 3-end processing, and RNA recognition motif domain, eukaryote
LOC101155211, LOC101163660, H2LBV2_ORYLA, zrsr2, srsf6, LOC101162697, LOC101171767, LOC101158751, srsf10, LOC101163805, LOC101171784, srsf5, H2M099_ORYLA, u2af2, LOC101171240, LOC101171612, H2N0H8_ORYLA, LOC100049528, LOC101164881, LOC101157868, SRSF3, LOC101164733, ENSORLP00000032445, LOC105357348, znf318 -> mRNA 3-end processing, and Tumor protein p63-regulated gene 1-like
LOC101155211, LOC101163660, zrsr2, srsf6, LOC101162697, LOC101171767, LOC101158751, srsf10, LOC101171784, srsf5, u2af2, LOC101171240, H2N0H8_ORYLA, LOC100049528, LOC101157868, SRSF3, LOC101164733, LOC105357348 -> U2AF complex, and mRNA 3-end processing
LOC101155211, LOC101163660, LOC101162697, LOC101171767, srsf10, srsf5, LOC101171240, H2N0H8_ORYLA, LOC100049528, LOC101157868, SRSF3, LOC101164733 -> Mixed, incl. SRSF1, RNA recognition motif 1, and Phospholipase binding
LOC101155211, LOC101163660, LOC101162697, SRSF3, LOC101164733 -> SRSF1, RNA recognition motif 1, and Negative regulation of mRNA splicing, via spliceosome
zrsr2, srsf6, LOC101158751, LOC101171784, u2af2 -> U2AF complex
HNRNPUL1, rbmx, hnrnpr, LOC101167735, LOC101167445, hnrnpk, LOC101162934, ewsr1, hnrnph1, LOC101174914, LOC101163114, ilf2, H2M705_ORYLA, LOC101170313, hnrnpu, ilf3, hnrnpa3, hnrnpm, LOC101167466, ENSORLP00000032402, LOC101170948, tardbp, hnrnpl, LOC101169504 -> Mostly uncharacterized, incl. ROK, N-terminal, and TAF15/EWS/TLS family
HNRNPUL1, rbmx, LOC101167735, LOC101167445, hnrnpk, ewsr1, hnrnph1, LOC101174914, LOC101163114, ilf2, H2M705_ORYLA, hnrnpu, ilf3, hnrnpa3, hnrnpm, LOC101167466, tardbp, hnrnpl, LOC101169504 -> Mixed, incl. ROK, N-terminal, and TAF15/EWS/TLS family
rbmx, LOC101167735, LOC101167445, hnrnpk, ewsr1, LOC101174914, LOC101163114, H2M705_ORYLA, hnrnpu, hnrnpa3, hnrnpm, LOC101167466, tardbp -> Mixed, incl. ROK, N-terminal, and TAF15/EWS/TLS family
rbmx, LOC101167735, hnrnpk, LOC101163114, hnrnpu, hnrnpm, LOC101167466 -> Mixed, incl. ROK, N-terminal, and Heterogeneous nuclear ribonucleoprotein C
HNRNPLL, LOC101171014, LOC101159823, PTBP2, PCBP2 -> PTBP1-like, RNA recognition motif 2, and CBFNT (NUC161) domain
LOC101163463, upf3b, LOC101175372, smg6, smg9, LOC101170959, srrt, thoc5, UPF1, thoc2, Zc3h11a, DDX39A, LOC101167578, chtop, ncbp2, ALYREF, smg8, poldip3, smg5, rbm8a, UPF2, thoc1, Pnn, phax, H2MY57_ORYLA, Smg1, NCBP1, thoc7, LOC101167611, sarnp, pym1, sap18, rnps1, ENSORLP00000039193, thoc6, smg7, eif4a3, thoc3, acin1, casc3 -> Nuclear-transcribed mRNA catabolic process, nonsense-mediated decay, and Transcription export complex
upf3b, smg6, smg9, LOC101170959, UPF1, LOC101167578, smg8, smg5, rbm8a, UPF2, Pnn, H2MY57_ORYLA, Smg1, LOC101167611, pym1, sap18, rnps1, ENSORLP00000039193, smg7, eif4a3, acin1, casc3 -> Nuclear-transcribed mRNA catabolic process, nonsense-mediated decay, and ASAP complex
upf3b, smg6, smg9, UPF1, LOC101167578, smg8, smg5, rbm8a, UPF2, H2MY57_ORYLA, Smg1, LOC101167611, pym1, smg7, eif4a3, casc3 -> Nuclear-transcribed mRNA catabolic process, nonsense-mediated decay
upf3b, UPF1, LOC101167578, UPF2, LOC101167611, eif4a3, casc3 -> UPF3 domain, and Exon-exon junction complex
smg9, smg8, H2MY57_ORYLA, Smg1, smg7 -> Smg8_Smg9 , and Chromatoid body
